Organism: Populus trichocarpa
Source: MapMan bin assignment (PLAZA 5.0)

Genes assigned to this bin (1):
- LOC18095021 (enoyl-[acyl-carrier-protein] reductase, mitochondrial)

MapMan bin: Lipid metabolism > fatty acid biosynthesis > mitochondrial fatty acid synthase (mtFAS) system > enoyl-ACP reductase (mtER)
Identifier: 5.1.5.7
Parent bin: Lipid metabolism > fatty acid biosynthesis > mitochondrial fatty acid synthase (mtFAS) system
